Plant polysaccharide degradation in Clostridioides difficile ERR2221219
Subsystem of AGORA2 Clostridioides difficile ERR2221219, a genome-scale metabolic model of Clostridioides difficile ERR2221219, version 2.01. It holds 3 reactions.

1. a-galactosidase (stachyose), EC 3.2.1.22
   H2O + Stachyose <-> D-Galactose + Raffinose  (cytosol)

2. raffinose hydrolyzing enzyme, EC 3.2.1.26
   H2O + Raffinose -> D-Fructose + Melibiose  (cytosol)

3. a-galactosidase (melibiose), EC 3.2.1.22
   H2O + Melibiose -> D-Galactose + D-glucose  (cytosol)